L-glutamate biosynthesis via GLT pathway in Echinococcus granulosus

Class: Amino-acid biosynthesis. Proteins placed by automatic annotation (unreviewed entries).

Sub-pathway: L-glutamate from 2-oxoglutarate and L-glutamine (NAD(+) route)
Step 1 of 1: glutamate synthase (NADH) (EC 1.4.1.14). Genes: EGR_01992 (W6UPJ9)
  2 L-glutamate + NAD(+) = L-glutamine + 2-oxoglutarate + NADH + H(+) [RHEA:13753]
